Thiamine diphosphate biosynthesis in Mycetocola zhujimingii

Class: Cofactor biosynthesis. Proteins placed by automatic annotation (unreviewed entries).

Sub-pathway: thiamine diphosphate from thiamine phosphate
Step 1 of 1: thiamine-phosphate kinase (EC 2.7.4.16). Genes: thiL (DF223_02870, A0A2U1THH9)
  thiamine phosphate + ATP = thiamine diphosphate + ADP [RHEA:15913]
